Regulon: Manes.09G112700 targets
Species: Manihot esculenta
Database: PlantRegMap
Method: promoter scan with the factor's binding motif, no further support

Genes with the motif in their promoter (323):
Manes.01G005200, Manes.01G027800, Manes.01G032400, Manes.01G039300, Manes.01G043600, Manes.01G051100, Manes.01G068400, Manes.01G073400, Manes.01G083700, Manes.01G092300, Manes.01G103400, Manes.01G112400, Manes.01G113400, Manes.01G114400, Manes.01G129900, Manes.01G130700, Manes.01G133600, Manes.01G141300, Manes.01G153900, Manes.01G163000, Manes.01G164600, Manes.01G171900, Manes.01G215800, Manes.01G228800, Manes.01G233500,
Manes.01G246200, Manes.01G246700, Manes.01G252400, Manes.01G268000, Manes.02G011100, Manes.02G022900, Manes.02G032200, Manes.02G037200, Manes.02G054500, Manes.02G056300, Manes.02G059400, Manes.02G071400, Manes.02G074900, Manes.02G075400, Manes.02G077800, Manes.02G083400, Manes.02G083700, Manes.02G087400, Manes.02G090100, Manes.02G090200, Manes.02G090300, Manes.02G094000, Manes.02G094100, Manes.02G095000, Manes.02G112300,
Manes.02G113400, Manes.02G141200, Manes.02G154400, Manes.02G183100, Manes.02G183800, Manes.02G192700, Manes.02G203300, Manes.02G204800, Manes.02G207400, Manes.02G210600, Manes.02G220400, Manes.02G224400, Manes.03G000800, Manes.03G002800, Manes.03G013600, Manes.03G022000, Manes.03G028400, Manes.03G029200, Manes.03G034000, Manes.03G034600, Manes.03G047900, Manes.03G082800, Manes.03G092000, Manes.03G126200, Manes.03G126300,
Manes.03G131700, Manes.03G134100, Manes.03G134200, Manes.03G142600, Manes.03G147000, Manes.03G150900, Manes.03G151200, Manes.03G151700, Manes.03G151900, Manes.03G157200, Manes.03G167800, Manes.03G189200, Manes.03G204200, Manes.04G024100, Manes.04G046700, Manes.04G046900, Manes.04G047700, Manes.04G049200, Manes.04G066300, Manes.04G076300, Manes.04G083600, Manes.04G097300, Manes.04G104500, Manes.04G120600, Manes.04G147300,
Manes.04G150500, Manes.04G165900, Manes.05G008400, Manes.05G025000, Manes.05G027700, Manes.05G028400, Manes.05G031400, Manes.05G032500, Manes.05G032700, Manes.05G038800, Manes.05G043100, Manes.05G043700, Manes.05G082300, Manes.05G093100, Manes.05G119900, Manes.05G120700, Manes.05G152100, Manes.05G152200, Manes.05G164600, Manes.05G168400, Manes.05G175100, Manes.05G178800, Manes.05G180400, Manes.05G185700, Manes.06G010700,
Manes.06G012300, Manes.06G021000, Manes.06G023700, Manes.06G037100, Manes.06G041800, Manes.06G056500, Manes.06G076500, Manes.06G108800, Manes.06G116200, Manes.06G128400, Manes.06G135100, Manes.06G137400, Manes.06G142900, Manes.06G146100, Manes.06G156100, Manes.06G162800, Manes.06G162900, Manes.06G169400, Manes.07G012800, Manes.07G034300, Manes.07G046200, Manes.07G052500, Manes.07G081700, Manes.07G088800, Manes.07G095300,
Manes.07G116900, Manes.07G122300, Manes.07G138700, Manes.07G142600, Manes.08G023700, Manes.08G052400, Manes.08G054000, Manes.08G060800, Manes.08G061300, Manes.08G072800, Manes.08G075600, Manes.08G084300, Manes.08G085000, Manes.08G089100, Manes.08G101900, Manes.08G127200, Manes.08G136600, Manes.08G141800, Manes.08G148900, Manes.08G160900, Manes.08G167100, Manes.08G169700, Manes.09G009500, Manes.09G025400, Manes.09G027900,
Manes.09G040500, Manes.09G044500, Manes.09G057500, Manes.09G107700, Manes.09G143200, Manes.09G152000, Manes.09G157400, Manes.09G158500, Manes.09G182200, Manes.10G003000, Manes.10G005900, Manes.10G053100, Manes.10G053800, Manes.10G054700, Manes.10G065000, Manes.10G082700, Manes.10G086400, Manes.10G098400, Manes.10G101700, Manes.10G103100, Manes.10G112700, Manes.10G119600, Manes.10G123300, Manes.10G127500, Manes.10G127900,
Manes.10G134200, Manes.10G134400, Manes.10G140100, Manes.11G000600, Manes.11G004300, Manes.11G021800, Manes.11G036100, Manes.11G043700, Manes.11G048900, Manes.11G080400, Manes.11G083300, Manes.11G095800, Manes.11G105300, Manes.11G116000, Manes.11G118000, Manes.11G128400, Manes.11G129200, Manes.11G135700, Manes.11G156700, Manes.12G008100, Manes.12G024600, Manes.12G027500, Manes.12G049300, Manes.12G074000, Manes.12G083900,
Manes.12G088300, Manes.12G120700, Manes.12G136000, Manes.12G137500, Manes.12G143600, Manes.13G024700, Manes.13G050400, Manes.13G061800, Manes.13G064500, Manes.13G087800, Manes.13G103200, Manes.13G107500, Manes.13G124300, Manes.13G131900, Manes.13G132500, Manes.13G146400, Manes.13G151500, Manes.14G022900, Manes.14G023000, Manes.14G027000, Manes.14G042900, Manes.14G043000, Manes.14G043100, Manes.14G068800, Manes.14G072300,
Manes.14G077500, Manes.14G093600, Manes.14G097400, Manes.14G097500, Manes.14G105700, Manes.14G115500, Manes.14G164900, Manes.14G166300, Manes.14G166400, Manes.14G172900, Manes.15G012600, Manes.15G016600, Manes.15G016900, Manes.15G018500, Manes.15G031200, Manes.15G044400, Manes.15G045700, Manes.15G049100, Manes.15G054500, Manes.15G060200, Manes.15G067200, Manes.15G079200, Manes.15G092500, Manes.15G093600, Manes.15G119000,
Manes.15G120800, Manes.15G121100, Manes.15G128700, Manes.15G139100, Manes.15G139500, Manes.15G143400, Manes.15G150600, Manes.15G151200, Manes.15G176900, Manes.16G009400, Manes.16G020000, Manes.16G059200, Manes.16G088700, Manes.16G101000, Manes.16G102300, Manes.16G119000, Manes.16G125100, Manes.17G021800, Manes.17G032100, Manes.17G033500, Manes.17G043900, Manes.17G056900, Manes.17G060100, Manes.17G071500, Manes.17G077000,
Manes.17G086300, Manes.17G090000, Manes.17G118900, Manes.18G007300, Manes.18G033700, Manes.18G038800, Manes.18G042300, Manes.18G048600, Manes.18G070500, Manes.18G103800, Manes.18G122000, Manes.18G125500, Manes.18G136500, Manes.18G137500, Manes.18G140700, Manes.S013800, Manes.S022700, Manes.S024200, Manes.S042800, Manes.S042900, Manes.S048200, Manes.S087700, Manes.S105200
